EMBL GEMs Bhargavaea cecembensis DSE10: Glycine and Serine Metabolism
Organism: Bhargavaea cecembensis DSE10
11 reactions and 13 genes.
The model file names no subsystems; reactions are grouped by the subsystem or pathway that their identifiers have in BiGG, VMH, KEGG or MetaCyc, so a group may be only a fragment of its pathway.

1. Alanine glyoxylate aminotransferase  irreversible, EC 2.6.1.44
   L-Alanine + Glyoxylate <=> Glycine + Pyruvate  (cytosol)
   Genes: WP_008300518.1

2. Glycine hydroxymethyltransferase, reversible, EC 2.1.2.1
   L-Serine + 5,6,7,8-Tetrahydrofolate <=> Glycine + H2O + 5,10-Methylenetetrahydrofolate  (cytosol)
   Genes: WP_008296649.1

3. Glycine C-acetyltransferase, EC 2.3.1.37
   Acetyl-CoA + Glycine <=> L-2-Amino-3-oxobutanoate + Coenzyme A  (cytosol)
   Genes: WP_008296575.1

4. D-serine dehydrogenase
   Nicotinamide adenine dinucleotide phosphate + D-Serine <=> 2-Aminomalonate semialdehyde + H+ + Nicotinamide adenine dinucleotide phosphate - reduced  (cytosol)
   Genes: WP_008300657.1

5. L-serine dehydrogenase, EC 1.1.1.276
   Nicotinamide adenine dinucleotide phosphate + L-Serine <=> 2-Aminomalonate semialdehyde + H+ + Nicotinamide adenine dinucleotide phosphate - reduced  (cytosol)
   Genes: WP_008300639.1 or WP_008300657.1

6. Glycerate kinase, EC 2.7.1.31
   ATP + (R)-Glycerate => D-Glycerate 2-phosphate + ADP + H+  (cytosol)
   Genes: WP_008298586.1

7. Phosphoglycerate dehydrogenase, EC 1.1.1.95
   3-Phospho-D-glycerate + Nicotinamide adenine dinucleotide => 3-Phosphohydroxypyruvate + H+ + Nicotinamide adenine dinucleotide - reduced  (cytosol)
   Genes: WP_008300516.1

8. Phosphoserine transaminase, EC 2.6.1.52
   3-Phosphohydroxypyruvate + L-Glutamate => 2-Oxoglutarate + O-Phospho-L-serine  (cytosol)

9. Phosphoserine phosphatase (L-serine), EC 3.1.3.3
   H2O + O-Phospho-L-serine => Phosphate + L-Serine  (cytosol)
   Genes: WP_008296517.1 or WP_008301451.1

10. L-serine deaminase, EC 4.3.1.19
   L-Serine => Ammonium + Pyruvate  (cytosol)
   Genes: WP_008301213.1 or (WP_008297248.1 and WP_008297250.1)

11. D-serine deaminase, EC 4.3.1.18
   D-Serine => Ammonium + Pyruvate  (cytosol)
   Genes: WP_008300017.1